Ubiquinone and other terpenoid-quinone biosynthesis - Bradyrhizobium japonicum E109
KEGG pathway bjp00130
Organism: Bradyrhizobium japonicum E109 (Prokaryotes > Bacteria > Alphaproteobacteria > Bradyrhizobium)
Derived from the reference map by orthology, which does not show that the pathway is active here.
Class: Metabolism > Metabolism of cofactors and vitamins

Ubiquinone biosynthesis, prokaryotes, chorismate (+ polyprenyl-PP) => ubiquinol (module M00117, partly present)
(1) Chorismate <=> 4-Hydroxybenzoate. Reaction R01302. No gene is listed for this step.
(2) 4-Hydroxybenzoate + all-trans-Polyprenyl diphosphate => 4-Hydroxy-3-polyprenylbenzoate. all-trans-Polyprenyl diphosphate + 4-Hydroxybenzoate <=> 4-Hydroxy-3-polyprenylbenzoate + Diphosphate (R05000, EC 2.5.1.39). Catalysed by 4-hydroxybenzoate polyprenyltransferase: RN69_08750.
(3) 4-Hydroxy-3-polyprenylbenzoate => 2-Polyprenylphenol. 2-Polyprenylphenol + CO2 <=> 4-Hydroxy-3-polyprenylbenzoate (R04985, EC 4.1.1.98). Catalysed by flavin prenyltransferase: RN69_30035.
(4) 2-Polyprenylphenol => 2-Polyprenyl-6-hydroxyphenol. Reaction R08768. No gene is listed for this step.
(5) 2-Polyprenyl-6-hydroxyphenol => 2-Polyprenyl-6-methoxyphenol. 2-Polyprenyl-6-hydroxyphenol + S-Adenosyl-L-methionine <=> 2-Polyprenyl-6-methoxyphenol + S-Adenosyl-L-homocysteine (R08769, EC 2.1.1.222). Catalysed by 2-polyprenyl-6-hydroxyphenyl methylase / 3-demethylubiquinone-9 3-methyltransferase: RN69_01075.
(6) 2-Polyprenyl-6-methoxyphenol => 2-Methoxy-6-all-trans-polyprenyl-1,4-benzoquinol. 2-Polyprenyl-6-methoxyphenol + Oxygen <=> 2-Methoxy-6-all-trans-polyprenyl-1,4-benzoquinol + H2O (R12658, EC 1.14.13.-). Catalysed by 2-octaprenyl-6-methoxyphenol hydroxylase: RN69_02805, RN69_24850.
(7) 2-Methoxy-6-all-trans-polyprenyl-1,4-benzoquinol => 5-Methoxy-2-methyl-3-(all-trans-polyprenyl)benzene-1,4-diol. S-Adenosyl-L-methionine + 2-Methoxy-6-all-trans-polyprenyl-1,4-benzoquinol <=> S-Adenosyl-L-homocysteine + 5-Methoxy-2-methyl-3-(all-trans-polyprenyl)benzene-1,4-diol (R09737, EC 2.1.1.201). Catalysed by demethylmenaquinone methyltransferase / 2-methoxy-6-polyprenyl-1,4-benzoquinol methylase: RN69_03740.
(8) 5-Methoxy-2-methyl-3-(all-trans-polyprenyl)benzene-1,4-diol => 3-Demethylubiquinol. Reaction R12067. No gene is listed for this step.
(9) 3-Demethylubiquinol => Ubiquinol. S-Adenosyl-L-methionine + 3-Demethylubiquinol <=> S-Adenosyl-L-homocysteine + Ubiquinol (R12657, EC 2.1.1.64). Catalysed by 2-polyprenyl-6-hydroxyphenyl methylase / 3-demethylubiquinone-9 3-methyltransferase: RN69_01075.

Further reactions
- Demethylmenaquinol => Menaquinol. Demethylmenaquinol + S-Adenosyl-L-methionine <=> Menaquinol + S-Adenosyl-L-homocysteine (R09736, EC 2.1.1.163). Catalysed by demethylmenaquinone methyltransferase / 2-methoxy-6-polyprenyl-1,4-benzoquinol methylase: RN69_03740.
- Phylloquinone => Phylloquinol. Phylloquinone + NADH + H+ <=> Phylloquinol + NAD+ (R03816, EC 1.6.5.2). Catalysed by NAD(P)H dehydrogenase (quinone): RN69_08520, RN69_22350.
- Menaquinone => Menaquinol. Menaquinone + H+ + NADH <=> Menaquinol + NAD+ (R02964, EC 1.6.5.2). Catalysed by NAD(P)H dehydrogenase (quinone): RN69_08520, RN69_22350.
- 3-(4-Hydroxyphenyl)pyruvate => Homogentisate. 3-(4-Hydroxyphenyl)pyruvate + Oxygen <=> Homogentisate + CO2 (R02521, EC 1.13.11.27). Catalysed by 4-hydroxyphenylpyruvate dioxygenase: RN69_01440.
- 4-Hydroxybenzoyl-CoA => 4-Hydroxybenzoate. 4-Hydroxybenzoyl-CoA + H2O <=> 4-Hydroxybenzoate + CoA (R01301, EC 3.1.2.23). Catalysed by 4-hydroxybenzoyl-CoA thioesterase: RN69_40930, RN69_30230.
- 2-Polyprenyl-6-methoxyphenol + Oxygen <=> 2-Polyprenyl-6-methoxy-1,4-benzoquinone + H2O (R08773, EC 1.14.13.-). Catalysed by 2-octaprenyl-6-methoxyphenol hydroxylase: RN69_02805, RN69_24850.
- 2-Polyprenyl-6-methoxy-1,4-benzoquinone + S-Adenosyl-L-methionine <=> 2-Polyprenyl-3-methyl-6-methoxy-1,4-benzoquinone + S-Adenosyl-L-homocysteine (R08774). Catalysed by demethylmenaquinone methyltransferase / 2-methoxy-6-polyprenyl-1,4-benzoquinol methylase: RN69_03740.
